UMP biosynthesis via salvage pathway in Gordonia sputi NBRC 100414

Class: Pyrimidine metabolism. Proteins placed by automatic annotation (unreviewed entries).

Sub-pathway: UMP from uracil
Step 1 of 1: uracil phosphoribosyltransferase (EC 2.4.2.9). Genes: upp (GOSPT_085_00200, H5U2E4), upp (GOSPT_115_00200, H5U4V5)
  UMP + diphosphate = 5-phospho-alpha-D-ribose 1-diphosphate + uracil [RHEA:13017]
